FMNL2: predicted functional interactions
Reactome functional interaction network. Organism: Homo sapiens.

- FMNL2 has a predicted functional interaction (classifier score) with DAAM1 (0.96), DAAM2 (0.94), DIAPH1 (0.94), DIAPH2 (0.92), FMNL1 (0.95), FMNL3 (0.99), POF1B (0.89), RAC1 (0.91), RHOA (0.91).